Folate transport and metabolism - Crateriforma spongiae
KEGG pathway cspn04981
Organism: Crateriforma spongiae (Prokaryotes > Bacteria > Planctomycetota > Crateriforma)
The steps and any description are KEGG's general ones. This genome's genes are matched to them by orthology.
Only part of this genome's gene assignments is listed here.
Class: Organismal Systems > Digestive system

[Genes]
  glyA (ACLV6H_08815): glycine hydroxymethyltransferase [K00600; EC 2.1.2.1]
